UDP-N-acetyl-alpha-D-glucosamine biosynthesis in Sclerurus mexicanus

Class: Nucleotide-sugar biosynthesis. Proteins placed by automatic annotation (unreviewed entries).

Sub-pathway: N-acetyl-alpha-D-glucosamine 1-phosphate from alpha-D-glucosamine 6-phosphate (route I)
Step 1 of 2: glucosamine-phosphate N-acetyltransferase (EC 2.3.1.4). Genes: Gnpnat1 (SCLMEX_R02461, A0A7K8WRB1)
  D-glucosamine 6-phosphate + acetyl-CoA = N-acetyl-D-glucosamine 6-phosphate + CoA + H(+) [RHEA:10292]
Step 2 of 2: phosphoacetylglucosamine mutase (EC 5.4.2.3). Genes: Pgm3 (SCLMEX_R14022, A0A7K8WA38)
  N-acetyl-alpha-D-glucosamine 1-phosphate = N-acetyl-D-glucosamine 6-phosphate [RHEA:23804]

Sub-pathway: alpha-D-glucosamine 6-phosphate from D-fructose 6-phosphate
Step 1 of 1: glutamine--fructose-6-phosphate transaminase (isomerizing) (EC 2.6.1.16). Genes: Gfpt2 (SCLMEX_R12382, A0A7K8W1G1), Gfpt1 (SCLMEX_R11564, A0A7K8WSN7)
  D-fructose 6-phosphate + L-glutamine = D-glucosamine 6-phosphate + L-glutamate [RHEA:13237]
